(R)-mevalonate biosynthesis in Grantiella picta

Class: Metabolic intermediate biosynthesis. Proteins placed by automatic annotation (unreviewed entries).

Sub-pathway: (R)-mevalonate from acetyl-CoA
Step 2 of 3: hydroxymethylglutaryl-CoA synthase (EC 2.3.3.10). Genes: Hmgcs2 (GRAPIC_R00598, A0A7K6E562), Hmgcs1 (GRAPIC_R06945, A0A7K6F1L0)
  acetoacetyl-CoA + acetyl-CoA + H2O = (3S)-3-hydroxy-3-methylglutaryl-CoA + CoA + H(+) [RHEA:10188]
Step 3 of 3: hydroxymethylglutaryl-CoA reductase (NADPH) (EC 1.1.1.34). Genes: Hmgcr (GRAPIC_R07730, A0A7K6DW40)
  (R)-mevalonate + 2 NADP(+) + CoA = (3S)-3-hydroxy-3-methylglutaryl-CoA + 2 NADPH + 2 H(+) [RHEA:15989]
